# Riboflavin metabolism - Aminobacter sp. MSH1
KEGG pathway amih00740
Organism: Aminobacter sp. MSH1 (Prokaryotes > Bacteria > Alphaproteobacteria > Aminobacter)
The steps and any description are KEGG's general ones. This genome's genes are matched to them by orthology.
Class: Metabolism > Metabolism of cofactors and vitamins

## Riboflavin biosynthesis, plants and bacteria, GTP => riboflavin/FMN/FAD (module M00125, partly present)
(1) GTP => 2,5-Diamino-6-(5-phospho-D-ribosylamino)pyrimidin-4(3H)-one. GTP + 4 H2O <=> Formate + 2,5-Diamino-6-(5-phospho-D-ribosylamino)pyrimidin-4(3H)-one + 2 Orthophosphate (R00425, EC 3.5.4.25). Catalysed by 3,4-dihydroxy 2-butanone 4-phosphate synthase / GTP cyclohydrolase II: ribBA (CO731_04577).
(2) 2,5-Diamino-6-(5-phospho-D-ribosylamino)pyrimidin-4(3H)-one => 5-Amino-6-(5'-phosphoribosylamino)uracil. 2,5-Diamino-6-(5-phospho-D-ribosylamino)pyrimidin-4(3H)-one + H2O <=> 5-Amino-6-(5'-phosphoribosylamino)uracil + Ammonia (R03459, EC 3.5.4.26). Catalysed by diaminohydroxyphosphoribosylaminopyrimidine deaminase / 5-amino-6-(5-phosphoribosylamino)uracil reductase: ribD (CO731_03969).
(3) 5-Amino-6-(5'-phosphoribosylamino)uracil => 5-Amino-6-(5'-phospho-D-ribitylamino)uracil. 5-Amino-6-(5'-phospho-D-ribitylamino)uracil + NADP+ <=> 5-Amino-6-(5'-phosphoribosylamino)uracil + NADPH + H+ (R03458, EC 1.1.1.193). Catalysed by diaminohydroxyphosphoribosylaminopyrimidine deaminase / 5-amino-6-(5-phosphoribosylamino)uracil reductase: ribD.
(4) 5-Amino-6-(5'-phospho-D-ribitylamino)uracil => 5-Amino-6-(1-D-ribitylamino)uracil. Reaction R07280. No gene is listed for this step.
(5) New starting compound: D-Ribulose 5-phosphate => L-3,4-Dihydroxybutan-2-one 4-phosphate. D-Ribulose 5-phosphate <=> L-3,4-Dihydroxybutan-2-one 4-phosphate + Formate (R07281, EC 4.1.99.12). Catalysed by 3,4-dihydroxy 2-butanone 4-phosphate synthase / GTP cyclohydrolase II: ribBA.
(6) 5-Amino-6-(1-D-ribitylamino)uracil + L-3,4-Dihydroxybutan-2-one 4-phosphate => 6,7-Dimethyl-8-(D-ribityl)lumazine. 5-Amino-6-(1-D-ribitylamino)uracil + L-3,4-Dihydroxybutan-2-one 4-phosphate <=> 6,7-Dimethyl-8-(D-ribityl)lumazine + 2 H2O + Orthophosphate (R04457, EC 2.5.1.78). Catalysed by 6,7-dimethyl-8-ribityllumazine synthase: ribH2 (CO731_02359), ribH1 (CO731_03967).
(7) 6,7-Dimethyl-8-(D-ribityl)lumazine => Riboflavin. 2 6,7-Dimethyl-8-(D-ribityl)lumazine <=> Riboflavin + 5-Amino-6-(1-D-ribitylamino)uracil (R00066, EC 2.5.1.9). Catalysed by riboflavin synthase: ribE (CO731_03968).
(8) Riboflavin => FMN. ATP + Riboflavin <=> ADP + FMN (R00549, EC 2.7.1.26). Catalysed by riboflavin kinase / FMN adenylyltransferase: ribF_1 (CO731_04126), ribF_2 (CO731_05311).
(9) FMN => FAD. ATP + FMN <=> Diphosphate + FAD (R00161, EC 2.7.7.2). Catalysed by riboflavin kinase / FMN adenylyltransferase: ribF_1, ribF_2.

## Further reactions
* Reduced FMN => Dimethylbenzimidazole. Reduced FMN + Oxygen <=> Dimethylbenzimidazole + D-Erythrose 4-phosphate + H2O (R09083, EC 1.13.11.79). Catalysed by 5,6-dimethylbenzimidazole synthase: CO731_02143.
* FMN => Reduced FMN. Reduced FMN + NADP+ <=> FMN + NADPH + H+ (R05706, EC 1.5.1.38). Catalysed by FMN reductase: ssuE (CO731_05331).
